Biosynthesis of various siderophores - Acinetobacter pittii
KEGG pathway acc00975
Organism: Acinetobacter pittii (Prokaryotes > Bacteria > other Gammaproteobacteria > Acinetobacter)
Projected from a reference pathway through KEGG orthologs, so not all of it need apply to this organism.
Class: Metabolism > Biosynthesis of other secondary metabolites

Reactions
- O-Phospho-L-serine => N-[(2S)-2-Amino-2-carboxyethyl]-L-glutamate. O-Phospho-L-serine + L-Glutamate <=> N-[(2S)-2-Amino-2-carboxyethyl]-L-glutamate + Orthophosphate (R11705, EC 2.5.1.140). Catalysed by N-(2-amino-2-carboxyethyl)-L-glutamate synthase: cysM (BDGL_001497).
- N-[(2S)-2-Amino-2-carboxyethyl]-L-glutamate => L-2,3-Diaminopropanoate. N-[(2S)-2-Amino-2-carboxyethyl]-L-glutamate + NAD+ + H2O <=> 2-Oxoglutarate + L-2,3-Diaminopropanoate + NADH + H+ (R11655, EC 1.5.1.51). Catalysed by N-[(2S)-2-amino-2-carboxyethyl]-L-glutamate dehydrogenase: ocd2 (BDGL_001498).
- Links L-Aspartate 4-semialdehyde and L-2,4-Diaminobutanoate. L-Glutamate + L-Aspartate 4-semialdehyde <=> 2-Oxoglutarate + L-2,4-Diaminobutanoate (R06977, EC 2.6.1.76). Catalysed by diaminobutyrate-2-oxoglutarate transaminase: dat (BDGL_001923).
- Links L-2,4-Diaminobutanoate and 1,3-Diaminopropane. L-2,4-Diaminobutanoate <=> 1,3-Diaminopropane + CO2 (R07650, EC 4.1.1.86). Catalysed by L-2,4-diaminobutyrate decarboxylase: ddc (BDGL_001922).
- Cadaverine + FADH2 + Oxygen <=> N-Hydroxycadaverine + FAD + H2O (R13598, EC 1.14.13.-). Catalysed by putrescine/cadaverine/1,3-diaminopropane N-hydroxylase: basC (BDGL_001871).

Other genes on the map
- BDGL_001499: hypothetical protein [K23375; EC 6.3.2.56, 6.3.2.-]
